Organism: Wallemia mellicola CBS 633.66. Proteins placed by automatic annotation (unreviewed entries).

Other members. Genes: WALSEDRAFT_44591 (I4YE58)

Pathway: S-adenosylmethioninamine biosynthesis (amine and polyamine biosynthesis) in Wallemia mellicola CBS 633.66.
